Organism: Turnix velox. Proteins placed by automatic annotation (unreviewed entries).

Member: trimethyllysine dioxygenase (EC 1.14.11.8). Genes: Tmlhe (TURVEL_R05183, A0A7L3LMD9)
  N(6),N(6),N(6)-trimethyl-L-lysine + 2-oxoglutarate + O2 = (3S)-3-hydroxy-N(6),N(6),N(6)-trimethyl-L-lysine + succinate + CO2 [RHEA:14181]
Member: gamma-butyrobetaine dioxygenase (EC 1.14.11.1). Genes: Bbox1 (TURVEL_R03180, A0A7L3L790)
  4-(trimethylamino)butanoate + 2-oxoglutarate + O2 = carnitine + succinate + CO2 [RHEA:24028]

Pathway: carnitine biosynthesis (amine and polyamine biosynthesis) in Turnix velox.
